Heme A biosynthesis in Viridibacillus arenosi FSL R5-213

Class: Porphyrin-containing compound metabolism. Proteins placed by automatic annotation (unreviewed entries).

Sub-pathway: heme A from heme O
Step 1 of 1: heme a synthase (EC 1.17.99.9). Genes: ctaA (C176_09862, W4F084)
  Fe(II)-heme o + 2 A + H2O = Fe(II)-heme a + 2 AH2 [RHEA:63388]
